Lipoprotein biosynthesis (N-acyl transfer) in Streptomyces griseus subsp. griseus NBRC 13350

Class: Protein modification. Proteins placed by automatic annotation (unreviewed entries).

Member: apolipoprotein N-acyltransferase (EC 2.3.1.269). Genes: lnt (SGR_6568, B1VLK6), lnt (SGR_6223, B1W4N5)
  N-terminal S-1,2-diacyl-sn-glyceryl-L-cysteinyl-[lipoprotein] + a glycerophospholipid = N-acyl-S-1,2-diacyl-sn-glyceryl-L-cysteinyl-[lipoprotein] + a 2-acyl-sn-glycero-3-phospholipid + H(+) [RHEA:48228]
